Tropane, piperidine and pyridine alkaloid biosynthesis - Anatilimnocola aquadivae NA78
KEGG pathway aaqd00960
Organism: Anatilimnocola aquadivae NA78
Derived from the reference map by orthology, which does not show that the pathway is active here.
Only part of this genome's gene assignments is listed here.
Class: Metabolism > Biosynthesis of other secondary metabolites

Reactions
L-Phenylalanine <=> Phenylpyruvate. L-Phenylalanine + 2-Oxoglutarate <=> Phenylpyruvate + L-Glutamate (R00694, EC 2.6.1.9). Catalysed by histidinol-phosphate aminotransferase: hisC (NA78x_005195).
